A KEGG organism pathway
Organism: Phodopus roborovskii (desert hamster) (Eukaryotes > Animals > Mammals > Rodents)
The steps and any description are KEGG's general ones. This genome's genes are matched to them by orthology.

[Reaction sequence 1 (genes listed for only part of it)]
Step 1: 4-Hydroxybenzoate + all-trans-Polyprenyl diphosphate => 4-Hydroxy-3-polyprenylbenzoate. all-trans-Polyprenyl diphosphate + 4-Hydroxybenzoate <=> 4-Hydroxy-3-polyprenylbenzoate + Diphosphate (R05000, EC 2.5.1.39). Catalysed by 4-hydroxybenzoate polyprenyltransferase: Coq2 (127232121).
Step 2: 4-Hydroxy-3-polyprenylbenzoate => 3,4-Dihydroxy-5-polyprenylbenzoate. 4-Hydroxy-3-polyprenylbenzoate + 2 Reduced [2Fe-2S] ferredoxin + Oxygen + 2 H+ <=> 3,4-Dihydroxy-5-polyprenylbenzoate + 2 Oxidized [2Fe-2S] ferredoxin + H2O (R08770, EC 1.14.15.45). Catalysed by 4-hydroxy-3-polyprenylbenzoate 5-hydroxylase / 2-methoxy-6-polyprenylphenol 4-hydroxylase: Coq6 (127230967).
Step 3: 3,4-Dihydroxy-5-polyprenylbenzoate => 3-Methoxy-4-hydroxy-5-polyprenylbenzoate. 3,4-Dihydroxy-5-polyprenylbenzoate + S-Adenosyl-L-methionine <=> 3-Methoxy-4-hydroxy-5-polyprenylbenzoate + S-Adenosyl-L-homocysteine (R08771, EC 2.1.1.114). Catalysed by polyprenyldihydroxybenzoate methyltransferase / 3-demethylubiquinol 3-O-methyltransferase: Coq3 (127232409).
Step 4: 3-Methoxy-4-hydroxy-5-polyprenylbenzoate => 2-Polyprenyl-6-methoxyphenol. 3-Methoxy-4-hydroxy-5-polyprenylbenzoate <=> 2-Polyprenyl-6-methoxyphenol + CO2 (R08772, EC 4.1.1.130). Catalysed by 4-hydroxy-3-methoxy-5-polyprenylbenzoate decarboxylase: Coq4 (127222695).
Step 5: 2-Polyprenyl-6-methoxyphenol => 2-Methoxy-6-all-trans-polyprenyl-1,4-benzoquinol. 2-Polyprenyl-6-methoxyphenol + 2 Reduced [2Fe-2S] ferredoxin + Oxygen + 2 H+ <=> 2-Methoxy-6-all-trans-polyprenyl-1,4-benzoquinol + 2 Oxidized [2Fe-2S] ferredoxin + H2O (R13426, EC 1.14.15.46). Catalysed by 4-hydroxy-3-polyprenylbenzoate 5-hydroxylase / 2-methoxy-6-polyprenylphenol 4-hydroxylase: Coq6.
Step 6: 2-Methoxy-6-all-trans-polyprenyl-1,4-benzoquinol => 5-Methoxy-2-methyl-3-(all-trans-polyprenyl)benzene-1,4-diol. S-Adenosyl-L-methionine + 2-Methoxy-6-all-trans-polyprenyl-1,4-benzoquinol <=> S-Adenosyl-L-homocysteine + 5-Methoxy-2-methyl-3-(all-trans-polyprenyl)benzene-1,4-diol (R09737, EC 2.1.1.201). Catalysed by 2-methoxy-6-polyprenyl-1,4-benzoquinol methylase: Coq5 (127215980).
Step 7: 5-Methoxy-2-methyl-3-(all-trans-polyprenyl)benzene-1,4-diol <=> 2-Polyprenyl-3-methyl-6-methoxy-1,4-benzoquinone. Reaction R13456. No gene is listed for this step.
Step 8: 2-Polyprenyl-3-methyl-6-methoxy-1,4-benzoquinone => 2-Polyprenyl-3-methyl-5-hydroxy-6-methoxy-1,4-benzoquinone. 2-Polyprenyl-3-methyl-6-methoxy-1,4-benzoquinone + NADH + Oxygen <=> 2-Polyprenyl-3-methyl-5-hydroxy-6-methoxy-1,4-benzoquinone + NAD+ + H2O (R13408, EC 1.14.13.253). Catalysed by 3-demethoxyubiquinone 3-hydroxylase (NADH): Coq7 (127228238).
Step 9: 2-Polyprenyl-3-methyl-5-hydroxy-6-methoxy-1,4-benzoquinone <=> Ubiquinone. 2-Polyprenyl-3-methyl-5-hydroxy-6-methoxy-1,4-benzoquinone + S-Adenosyl-L-methionine <=> Ubiquinone + S-Adenosyl-L-homocysteine (R08781, EC 2.1.1.64). Catalysed by polyprenyldihydroxybenzoate methyltransferase / 3-demethylubiquinol 3-O-methyltransferase: Coq3.

[Further reactions]
- 5-Methoxy-2-methyl-3-(all-trans-polyprenyl)benzene-1,4-diol => 3-Demethylubiquinol. 5-Methoxy-2-methyl-3-(all-trans-polyprenyl)benzene-1,4-diol + Reduced acceptor + Oxygen <=> 3-Demethylubiquinol + Acceptor + H2O (R12067, EC 1.14.99.60). Catalysed by 3-demethoxyubiquinol 3-hydroxylase: Coq7.
- Phylloquinol => Vitamin K1 epoxide. Gla protein + Vitamin K1 epoxide + H2O <=> Gla protein precursor + Phylloquinol + CO2 + Oxygen (R05144, EC 4.1.1.90). Catalysed by vitamin K-dependent gamma-carboxylase: Ggcx (127235720).
- Vitamin K1 epoxide => Phylloquinone. Phylloquinone + Oxidized dithiothreitol + H2O <=> Vitamin K1 epoxide + Dithiothreitol (R03511, EC 1.17.4.4). Catalysed by vitamin-K-epoxide reductase (warfarin-sensitive): Vkorc1 (127228408), Vkorc1l1 (127236909).
- Phylloquinone => Phylloquinol. Phylloquinone + NADH + H+ <=> Phylloquinol + NAD+ (R03816, EC 1.6.5.2). Catalysed by NAD(P)H dehydrogenase (quinone): Nqo1 (127234538).
- Links 2-Polyprenyl-3-methyl-6-methoxy-1,4-benzoquinone and 2-Polyprenyl-3-methyl-5-hydroxy-6-methoxy-1,4-benzoquinone. 2-Polyprenyl-3-methyl-6-methoxy-1,4-benzoquinone + Reduced acceptor + Oxygen <=> 2-Polyprenyl-3-methyl-5-hydroxy-6-methoxy-1,4-benzoquinone + Acceptor + H2O (R08775, EC 1.14.13.-). Catalysed by 3-demethoxyubiquinol 3-hydroxylase: Coq7.
- Menaquinol => 2,3-Epoxymenaquinone. 2,3-Epoxymenaquinone + Gla protein + H2O <=> Menaquinol + Gla protein precursor + CO2 + Oxygen (R09991, EC 4.1.1.90). Catalysed by vitamin K-dependent gamma-carboxylase: Ggcx.
- 2,3-Epoxymenaquinone => Menaquinone. 2,3-Epoxymenaquinone + Dithiothreitol <=> Menaquinone + Oxidized dithiothreitol + H2O (R09992, EC 1.17.4.4). Catalysed by vitamin-K-epoxide reductase (warfarin-sensitive): Vkorc1, Vkorc1l1.
- Menaquinone => Menaquinol. Menaquinone + H+ + NADH <=> Menaquinol + NAD+ (R02964, EC 1.6.5.2). Catalysed by NAD(P)H dehydrogenase (quinone): Nqo1.
- L-Tyrosine => 3-(4-Hydroxyphenyl)pyruvate. L-Tyrosine + 2-Oxoglutarate <=> 3-(4-Hydroxyphenyl)pyruvate + L-Glutamate (R00734, EC 2.6.1.5). Catalysed by tyrosine aminotransferase: Tat (127234606).
- 3-(4-Hydroxyphenyl)pyruvate => Homogentisate. 3-(4-Hydroxyphenyl)pyruvate + Oxygen <=> Homogentisate + CO2 (R02521, EC 1.13.11.27). Catalysed by 4-hydroxyphenylpyruvate dioxygenase: Hpd (127216088).
- 2-Hexaprenyl-3-methyl-5-hydroxy-6-methoxy-1,4-benzoquinone => Ubiquinone. 2-Hexaprenyl-3-methyl-5-hydroxy-6-methoxy-1,4-benzoquinone + S-Adenosyl-L-methionine <=> Ubiquinone-6 + S-Adenosyl-L-homocysteine (R02175, EC 2.1.1.64). Catalysed by polyprenyldihydroxybenzoate methyltransferase / 3-demethylubiquinol 3-O-methyltransferase: Coq3.
- S-Adenosyl-L-methionine + 3-Demethylubiquinone-9 <=> S-Adenosyl-L-homocysteine + Ubiquinone-9 (R07235, EC 2.1.1.64). Catalysed by polyprenyldihydroxybenzoate methyltransferase / 3-demethylubiquinol 3-O-methyltransferase: Coq3.
- 2-Polyprenyl-6-methoxyphenol + Oxygen <=> 2-Polyprenyl-6-methoxy-1,4-benzoquinone + H2O (R08773, EC 1.14.13.-). Catalysed by 4-hydroxy-3-polyprenylbenzoate 5-hydroxylase / 2-methoxy-6-polyprenylphenol 4-hydroxylase: Coq6.
- 2-Polyprenyl-6-methoxy-1,4-benzoquinone + S-Adenosyl-L-methionine <=> 2-Polyprenyl-3-methyl-6-methoxy-1,4-benzoquinone + S-Adenosyl-L-homocysteine (R08774). Catalysed by 2-methoxy-6-polyprenyl-1,4-benzoquinol methylase: Coq5.

The pathway described above: Ubiquinone and other terpenoid-quinone biosynthesis - Phodopus roborovskii (desert hamster)
KEGG pathway prob00130
Class: Metabolism > Metabolism of cofactors and vitamins

[Modules complete in this genome]
- Ubiquinone biosynthesis, eukaryotes, 4-hydroxybenzoate + polyprenyl-PP => ubiquinone (M00128)
